One subsystem of EMBL GEMs Desulfomonile tiedjei DSM 6799, a genome-scale metabolic model of Desulfomonile tiedjei DSM 6799: 17 reactions and 14 genes.
The model file names no subsystems; reactions are grouped by the subsystem or pathway that their identifiers have in BiGG, VMH, KEGG or MetaCyc, so a group may be only a fragment of its pathway.

1. 3-hydroxyisobutyryl-CoA hydrolase, EC 3.1.2.4
   H2O + (S)-3-Hydroxyisobutyryl-CoA -> Coenzyme A + H+ + 3-Hydroxy-2-methylpropanoate  (cytosol)

2. 3-hydroxyisobutyrate dehydrogenase, EC 1.1.1.35
   Nicotinamide adenine dinucleotide + 3-Hydroxy-2-methylpropanoate -> H+ + Nicotinamide adenine dinucleotide - reduced + (S)-Methylmalonate semialdehyde  (cytosol)

3. 2-aceto-2-hydroxybutanoate synthase, EC 2.2.1.6
   2-Oxobutanoate + H+ + Pyruvate -> (S)-2-Aceto-2-hydroxybutanoate + CO2  (cytosol)
   Genes: (WP_014807959.1 and WP_014807960.1) or (WP_014807960.1 and WP_014810427.1)

4. Ketol-acid reductoisomerase (2-Acetolactate), EC 1.1.1.86
   (S)-2-Aceto-2-hydroxybutanoate + H+ + Nicotinamide adenine dinucleotide phosphate - reduced <-> (R)-2,3-Dihydroxy-3-methylpentanoate + Nicotinamide adenine dinucleotide phosphate  (cytosol)
   Genes: WP_014808233.1

5. Dihydroxy-acid dehydratase (2,3-dihydroxy-3-methylpentanoate), EC 4.2.1.9
   (R)-2,3-Dihydroxy-3-methylpentanoate -> (S)-3-Methyl-2-oxopentanoate + H2O  (cytosol)
   Genes: WP_014810511.1

6. Isoleucine transaminase, EC 2.6.1.42
   2-Oxoglutarate + L-Isoleucine <-> (S)-3-Methyl-2-oxopentanoate + L-Glutamate  (cytosol)
   Genes: WP_014808446.1 or WP_014810855.1

7. Leucine transaminase, EC 2.6.1.67
   2-Oxoglutarate + L-Leucine <-> 4-Methyl-2-oxopentanoate + L-Glutamate  (cytosol)
   Genes: WP_014808446.1 or WP_014810855.1

8. Valine transaminase, EC 2.6.1.6
   2-Oxoglutarate + L-Valine <-> 3-Methyl-2-oxobutanoate + L-Glutamate  (cytosol)
   Genes: WP_014808446.1 or WP_014810855.1

9. 2-isopropylmalate synthase, EC 2.3.3.13
   3-Methyl-2-oxobutanoate + Acetyl-CoA + H2O -> 3-Carboxy-3-hydroxy-4-methylpentanoate + Coenzyme A + H+  (cytosol)
   Genes: WP_014808139.1 or WP_014809071.1 or WP_014810801.1

10. 2-isopropylmalate hydratase, EC 4.2.1.33
   2-Isopropylmaleate + H2O <-> 3-Carboxy-3-hydroxy-4-methylpentanoate  (cytosol)
   Genes: WP_014808414.1 and WP_014808438.1

11. Acetolactate synthase, EC 2.2.1.6
   H+ + 2 Pyruvate -> (S)-2-Acetolactate + CO2  (cytosol)
   Genes: (WP_014807959.1 and WP_014807960.1) or (WP_014807960.1 and WP_014810427.1)

12. Ketol-acid reductoisomerase (2,3-dihydroxy-3-methylbutanoate), EC 1.1.1.86
   (R)-2,3-Dihydroxy-3-methylbutanoate + Nicotinamide adenine dinucleotide phosphate <-> (S)-2-Acetolactate + H+ + Nicotinamide adenine dinucleotide phosphate - reduced  (cytosol)
   Genes: WP_014808233.1

13. Acyl CoA dehydrogenase  isobutyryl CoA, EC 1.3.99.2
   O2 + 2 Isobutyryl-CoA -> 2 H2O + 2 2-Methylprop-2-enoyl-CoA  (cytosol)
   Genes: WP_014809906.1

14. Dihydroxy-acid dehydratase (2,3-dihydroxy-3-methylbutanoate), EC 4.2.1.9
   (R)-2,3-Dihydroxy-3-methylbutanoate -> 3-Methyl-2-oxobutanoate + H2O  (cytosol)
   Genes: WP_014810511.1

15. 3-isopropylmalate dehydrogenase, EC 1.1.1.85
   3-Carboxy-2-hydroxy-4-methylpentanoate + Nicotinamide adenine dinucleotide -> 3-Carboxy-4-methyl-2-oxopentanoate + H+ + Nicotinamide adenine dinucleotide - reduced  (cytosol)
   Genes: WP_014811910.1

16. 2-Oxo-4-methyl-3-carboxypentanoate decarboxylation, EC 1.1.1.85
   3-Carboxy-4-methyl-2-oxopentanoate + H+ -> 4-Methyl-2-oxopentanoate + CO2  (cytosol)
   Genes: none (spontaneous)

17. 3-isopropylmalate dehydratase, EC 4.2.1.33
   3-Carboxy-2-hydroxy-4-methylpentanoate <-> 2-Isopropylmaleate + H2O  (cytosol)
   Genes: WP_014808414.1 and WP_014808438.1

Genes: WP_014807959.1, WP_014807960.1, WP_014810427.1, WP_014809906.1, WP_014810511.1, WP_014808446.1, WP_014810855.1, WP_014811910.1, WP_014808414.1, WP_014808438.1, WP_014808139.1, WP_014809071.1, WP_014810801.1, WP_014808233.1

Subsystem: Valine, leucine, and isoleucine metabolism